Organism: Danio rerio

Inferred computationally, by protein orthology, from the curated human pathway; names of forms and residue numbers follow that pathway's proteins.

Steps:

(1) ARV1 transports CHOL from ER membrane to plasma membrane
Reaction: CHOL [endoplasmic reticulum membrane] => CHOL [plasma membrane]
Enzyme or catalyst: ARV1 [endoplasmic reticulum membrane], sterol transfer activity
Where:
  CHOL = cholesterol
References, PMID: 11063737, 12145310
Follows, from another pathway: Reduction of desmosterol to cholesterol; DHCR7 reduces 7-dehydroCHOL to CHOL

Genes (sub-pathways included) (24): acat2, arv1, cyp51a1, dhcr24, dhcr7, ebp, fdps, ggps1, hmgcra, hsd17b7, idi1, lbr, lss, msmo1, mvda, mvk, nsdhl, plpp6, pmvk, sc5d, sqlea, srebf1, srebf2, tm7sf2

Pathway: Cholesterol biosynthesis
Reactome R-DRE-191273; GO: cholesterol biosynthetic process (GO:0006695)

Part of: Metabolism of steroids
Contains the pathways:
- Lanosterol biosynthesis
- Cholesterol biosynthesis from zymosterol (modified Kandutsch-Russell pathway)
- Cholesterol biosynthesis via desmosterol (Bloch pathway)
- Zymostenol biosynthesis via lathosterol (Kandutsch-Russell pathway)

References, PMID: 16054061, 1390320, 12668600, 3524618, 11969204